Bacterial cellulose biosynthesis in Salipiger mucosus DSM 16094

Class: Glycan metabolism. Proteins placed by automatic annotation (unreviewed entries).

Member: cellulose synthase (UDP-forming) (EC 2.4.1.12). Genes: Salmuc_03684 (S9QL88), Salmuc_04572 (S9RNV7)
  [(1->4)-beta-D-glucosyl](n) + UDP-alpha-D-glucose = [(1->4)-beta-D-glucosyl](n+1) + UDP + H(+) [RHEA:19929]
Other members. Genes: Salmuc_04573 (S9RC29), Salmuc_03685 (S9S2D6)
